# Protein homeostasis > proteolysis > metallopeptidase activities > FtsH endopeptidase activities > FtsH mitochondrial protease complexes

Organism: Fragaria vesca
Source: MapMan bin assignment (PLAZA 5.0)

Protein homeostasis > proteolysis > metallopeptidase activities > FtsH endopeptidase activities > FtsH mitochondrial protease complexes > component FtsH4/11 (3):
- FvH4_1g07720
- FvH4_2g31730
- FvH4_5g23210

Protein homeostasis > proteolysis > metallopeptidase activities > FtsH endopeptidase activities > FtsH mitochondrial protease complexes > FtsH3/10 matrix-AAA protease heterodimers (3):
FvH4_3g36790 FvH4_6g13480 FvH4_6g52780

Identifier: 19.4.5.8.1
Parent bin: Protein homeostasis > proteolysis > metallopeptidase activities > FtsH endopeptidase activities
Child terms with annotated genes: Protein homeostasis > proteolysis > metallopeptidase activities > FtsH endopeptidase activities > FtsH mitochondrial protease complexes > component FtsH4/11 (3); Protein homeostasis > proteolysis > metallopeptidase activities > FtsH endopeptidase activities > FtsH mitochondrial protease complexes > FtsH3/10 matrix-AAA protease heterodimers (3)
